A KEGG organism pathway
Organism: Aptenodytes forsteri (emperor penguin) (Eukaryotes > Animals > Birds > other Neoaves)
The steps and any description are KEGG's general ones. This genome's genes are matched to them by orthology.

## Interactions and regulation (reference wiring, genes placed by orthology)
Key: -> activation, -| inhibition, => induced expression, =| repressed expression, --- binding, -+- dissociation, ..> indirect effect, -/- lost interaction, ... state change.
SPDYA -> CDK1
Progesterone -> PGR
PGR -> PIK3CA group (PIK3CA, PIK3CB, PIK3CD, PIK3R2, PIK3R3, PIK3R1); MAPK8 group (MAPK8, MAPK9, MAPK10, MAPK12, MAPK11, MAPK13, MAPK14)
GNAI3/GNAI2/103904152 [GNAI] -| ADCY1 group (ADCY1, ADCY2, ADCY3, ADCY5, ADCY6, ADCY7, ADCY8, ADCY9)
ADCY1 group is linked to PRKACB via 3',5'-Cyclic AMP
AURKA -> CPEB1 group (CPEB1, CPEB2, CPEB3, CPEB4) (phosphorylation)
HSP90AB1/HSP90AA1 -> MOS
MOS -> MAP2K1 (phosphorylation)
MAP2K1 -> MAPK1 (phosphorylation)
MAPK1 -> RPS6KA1 group (RPS6KA1, RPS6KA3, RPS6KA6, 103898235 [RPS6KA], 103894799 [RPS6KA]) (phosphorylation)
RPS6KA1 group -> BUB1 (phosphorylation)
BUB1 ..> MAD1L1/MAD2L1/MAD2L2
MAD1L1/MAD2L1/MAD2L2 -| FZR1
FZR1 ..> ANAPC1 group (ANAPC1, ANAPC2, CDC27, ANAPC4, ANAPC5, CDC16, ANAPC7, CDC23, ANAPC10, ANAPC13, ANAPC16)
PLK1 -> CDC25A (phosphorylation)
CDC25A -> CDK1 (dephosphorylation)
INS -> IGF1R
IGF1R ..> PIK3CA group; KRAS
PIK3CA group is linked to AKT3/AKT2/AKT1 via Phosphatidylinositol-3,4,5-trisphosphate/1-Phosphatidyl-1D-myo-inositol 3,4-bisphosphate
AKT3/AKT2/AKT1 -> PDE3B (phosphorylation)
KRAS -> BRAF/RAF1
IGF1 -> IGF1R
CCNB1 --- CDK1

## Genes
PGR (103900650): progesterone receptor [K08556]
PIK3R2 (103899302): phosphatidylinositol 3-kinase regulatory subunit beta [K02649]
PIK3R3 (103905595): phosphatidylinositol 3-kinase regulatory subunit gamma isoform X3 [K02649]
PIK3R1 (103893369): phosphatidylinositol 3-kinase regulatory subunit alpha isoform X1 [K02649]
PIK3CA (103906182): phosphatidylinositol 4,5-bisphosphate 3-kinase catalytic subunit alpha isoform [K00922; EC 2.7.1.153]
PIK3CB (103894035): phosphatidylinositol 4,5-bisphosphate 3-kinase catalytic subunit beta isoform [K00922; EC 2.7.1.153]
PIK3CD (103907467): phosphatidylinositol 4,5-bisphosphate 3-kinase catalytic subunit delta isoform [K00922; EC 2.7.1.153]
MAPK8 (103897639): mitogen-activated protein kinase 8 isoform X2 [K04440; EC 2.7.11.24]
MAPK9 (103904405): mitogen-activated protein kinase 9 isoform X1 [K04440; EC 2.7.11.24]
MAPK10 (103899746): mitogen-activated protein kinase 10 [K04440; EC 2.7.11.24]
MAPK12 (103905253): mitogen-activated protein kinase 12 [K04441; EC 2.7.11.24]
MAPK11 (103905254): mitogen-activated protein kinase 11 [K04441; EC 2.7.11.24]
MAPK13 (103893653): mitogen-activated protein kinase 13 isoform X2 [K04441; EC 2.7.11.24]
MAPK14 (103893654): mitogen-activated protein kinase 14 [K04441; EC 2.7.11.24]
103904152: guanine nucleotide-binding protein G(i) subunit alpha-1 [K04630]
GNAI3 (103908267): guanine nucleotide-binding protein G(k) subunit alpha [K04630]
GNAI2 (103895232): guanine nucleotide-binding protein G(i) subunit alpha-2 [K04630]
ADCY1 (103904001): adenylate cyclase type 1 [K08041; EC 4.6.1.1]
ADCY2 (103898441): adenylate cyclase type 2 isoform X1 [K08042; EC 4.6.1.1]
ADCY3 (103902407): LOW QUALITY PROTEIN: adenylate cyclase type 3 [K08043; EC 4.6.1.1]
ADCY5 (103895406): adenylate cyclase type 5 [K08045; EC 4.6.1.1]
ADCY6 (103903427): adenylate cyclase type 6 [K08046; EC 4.6.1.1]
ADCY7 (103896863): adenylate cyclase type 7 [K08047; EC 4.6.1.1]
ADCY8 (103894564): adenylate cyclase type 8 [K08048; EC 4.6.1.1]
ADCY9 (103897456): adenylate cyclase type 9 isoform X1 [K08049; EC 4.6.1.1]
PRKACB (103894879): cAMP-dependent protein kinase catalytic subunit beta [K04345; EC 2.7.11.11]
AURKA (103894635): aurora kinase A [K11481; EC 2.7.11.1]
CPEB1 (103896466): cytoplasmic polyadenylation element-binding protein 1 isoform X1 [K02602]
CPEB2 (103898778): cytoplasmic polyadenylation element-binding protein 2 [K02602]
CPEB3 (103897669): cytoplasmic polyadenylation element-binding protein 3 isoform X1 [K02602]
CPEB4 (103904318): cytoplasmic polyadenylation element-binding protein 4 [K02602]
SPDYA (103904186): speedy protein A [K08694]
CDK1 (103908178): cyclin-dependent kinase 1 [K02087; EC 2.7.11.22, 2.7.11.23]
CCNA2 (103907360): cyclin-A2 [K06627]
CCNA1 (103907991): cyclin-A1 [K06627]
MOS (103907201): proto-oncogene serine/threonine-protein kinase mos [K04367; EC 2.7.11.1]
HSP90AB1 (103902670): heat shock protein HSP 90-beta [K04079]
HSP90AA1 (103900214): heat shock protein HSP 90-alpha [K04079]
MAP2K1 (103899919): dual specificity mitogen-activated protein kinase kinase 1 [K04368; EC 2.7.12.2]
MAPK1 (103900168): LOW QUALITY PROTEIN: mitogen-activated protein kinase 1 [K04371; EC 2.7.11.24]
RPS6KA1 (103896414): ribosomal protein S6 kinase alpha-1 [K04373; EC 2.7.11.1]
RPS6KA3 (103896960): ribosomal protein S6 kinase alpha-3 isoform X1 [K04373; EC 2.7.11.1]
103898235: ribosomal protein S6 kinase alpha-2 [K04373; EC 2.7.11.1]
RPS6KA6 (103906170): ribosomal protein S6 kinase alpha-6 [K04373; EC 2.7.11.1]
103894799: ribosomal protein S6 kinase alpha-2-like [K04373; EC 2.7.11.1]
CCNB1 (103893417): G2/mitotic-specific cyclin-B1 [K05868]
CCNB2 (103899878): G2/mitotic-specific cyclin-B2 [K21770]
STK10 (103904500): serine/threonine-protein kinase 10 [K08837; EC 2.7.11.1]
PLK1 (103905060): serine/threonine-protein kinase PLK1 [K06631; EC 2.7.11.21]
CDC25A (103903477): M-phase inducer phosphatase 1 [K06645; EC 3.1.3.48]
INS (103906715): insulin [K04526]
IGF1 (103906465): insulin-like growth factor I [K05459]
IGF1R (103900344): insulin-like growth factor 1 receptor [K05087; EC 2.7.10.1]
AKT3 (103896250): RAC-gamma serine/threonine-protein kinase [K04456; EC 2.7.11.1]
AKT2 (103900090): RAC-beta serine/threonine-protein kinase [K04456; EC 2.7.11.1]
AKT1 (103900238): RAC-alpha serine/threonine-protein kinase isoform X1 [K04456; EC 2.7.11.1]
PDE3B (103906839): cGMP-inhibited 3',5'-cyclic phosphodiesterase B [K13296; EC 3.1.4.17]
KRAS (103898696): GTPase KRas isoform X1 [K07827]
BRAF (103906442): serine/threonine-protein kinase B-raf [K04365; EC 2.7.11.1]
RAF1 (103905412): RAF proto-oncogene serine/threonine-protein kinase isoform X2 [K04366; EC 2.7.11.1]
BUB1 (103906545): mitotic checkpoint serine/threonine-protein kinase BUB1 [K02178; EC 2.7.11.1]
MAD1L1 (103904865): mitotic spindle assembly checkpoint protein MAD1 [K06679]
MAD2L1 (103907239): mitotic spindle assembly checkpoint protein MAD2A [K02537]
MAD2L2 (103907445): mitotic spindle assembly checkpoint protein MAD2B [K13728]
FZR1 (103897088): fizzy-related protein homolog [K03364]
ANAPC1 (103906517): anaphase-promoting complex subunit 1 [K03348]
ANAPC2 (103902559): anaphase-promoting complex subunit 2 [K03349]
CDC27 (103906107): LOW QUALITY PROTEIN: cell division cycle protein 27 homolog [K03350]
ANAPC4 (103893248): anaphase-promoting complex subunit 4 [K03351]
ANAPC5 (103902794): anaphase-promoting complex subunit 5 [K03352]
CDC16 (103896314): cell division cycle protein 16 homolog isoform X1 [K03353]
ANAPC7 (103902868): anaphase-promoting complex subunit 7 [K03354]
CDC23 (103904602): cell division cycle protein 23 homolog [K03355]
ANAPC10 (103899744): anaphase-promoting complex subunit 10 isoform X1 [K03357]
ANAPC13 (103903704): anaphase-promoting complex subunit 13 [K12456]
ANAPC16 (103908223): anaphase-promoting complex subunit 16 [K25229]

## Compounds on the reference map, across all species
Progesterone; 3',5'-Cyclic AMP; Phosphatidylinositol-3,4,5-trisphosphate; 1-Phosphatidyl-1D-myo-inositol 3,4-bisphosphate

The pathway described above: Progesterone-mediated oocyte maturation - Aptenodytes forsteri (emperor penguin)
KEGG pathway afor04914
Class: Organismal Systems > Endocrine system

Xenopus oocytes are naturally arrested at G2 of meiosis I. Exposure to either insulin/IGF-1 or the steroid hormone progesterone breaks this arrest and induces resumption of the two meiotic division cycles and maturation of the oocyte into a mature, fertilizable egg. This process is termed oocyte maturation. The transition is accompanied by an increase in maturation promoting factor (MPF or Cdc2/cyclin B) which precedes germinal vesicle breakdown (GVBD). Most reports point towards the Mos-MEK1-ERK2 pathway [where ERK is an extracellular signal-related protein kinase, MEK is a MAPK/ERK kinase and Mos is a p42(MAPK) activator] and the polo-like kinase/CDC25 pathway as responsible for the activation of MPF in meiosis, most likely triggered by a decrease in cAMP.

## Related pathways
MAPK signaling pathway; Cell cycle
